A KEGG organism pathway
Organism: Sphingobium fuliginis KK22 (Prokaryotes > Bacteria > Alphaproteobacteria > Sphingobium)
Projected from a reference pathway through KEGG orthologs, so not all of it need apply to this organism.

[Reaction sequence 1]
(1) UDP-glucose => UDP-glucuronate. UDP-glucose + H2O + 2 NAD+ <=> UDP-glucuronate + 2 NADH + 2 H+ (R00286, EC 1.1.1.22). Catalysed by UDPglucose 6-dehydrogenase: H5V43_04420, H5V43_06445.
(2) UDP-glucuronate <=> UDP-D-galacturonate (R01385, EC 5.1.3.6). Catalysed by UDP-glucuronate 4-epimerase: H5V43_11905.

[Further reactions]
L-Gulonate <=> L-Gulono-1,4-lactone. L-Gulono-1,4-lactone + H2O <=> L-Gulonate (R02933, EC 3.1.1.17). Catalysed by gluconolactonase: H5V43_17245, H5V43_19445, H5V43_19920.
D-Glucuronolactone <=> D-Glucarate. D-Glucuronolactone + NAD+ + 2 H2O <=> D-Glucarate + NADH + H+ (R02957, EC 1.2.1.3). Catalysed by aldehyde dehydrogenase (NAD+): H5V43_03545, H5V43_06460, H5V43_11055, H5V43_18880.
2,5-Dioxopentanoate <=> 2-Oxoglutarate. 2,5-Dioxopentanoate + NADP+ + H2O <=> 2-Oxoglutarate + NADPH + H+ (R00264, EC 1.2.1.26, 1.2.1.3). Catalysed by aldehyde dehydrogenase (NAD+): H5V43_03545, H5V43_06460, H5V43_11055, H5V43_18880; 2,5-dioxopentanoate dehydrogenase: H5V43_12355.
5-Dehydro-4-deoxy-D-glucarate <=> 2-Hydroxy-3-oxopropanoate + Pyruvate. 5-Dehydro-4-deoxy-D-glucarate <=> Pyruvate + 2-Hydroxy-3-oxopropanoate (R02754, EC 4.1.2.20). Catalysed by 2-dehydro-3-deoxyglucarate aldolase: H5V43_19510.
2-Hydroxy-3-oxopropanoate + Pyruvate <=> 2-Dehydro-3-deoxy-D-glucarate (R03277, EC 4.1.2.20). Catalysed by 2-dehydro-3-deoxyglucarate aldolase: H5V43_19510.
L-Arabinose <=> L-Arabinono-1,4-lactone. L-Arabinose + NAD+ <=> L-Arabinono-1,4-lactone + NADH + H+ (R01757, EC 1.1.1.376). Catalysed by L-arabinose 1-dehydrogenase: H5V43_16855.
L-Arabinose <=> L-Arabinono-1,4-lactone. L-Arabinose + NADP+ <=> L-Arabinono-1,4-lactone + NADPH + H+ (R10787, EC 1.1.1.376). Catalysed by L-arabinose 1-dehydrogenase: H5V43_16855.

The pathway described above: Ascorbate and aldarate metabolism - Sphingobium fuliginis KK22
KEGG pathway sbar00053
Class: Metabolism > Carbohydrate metabolism

[Modules complete in this genome]
UDP-GlcA/GalA biosynthesis, UDP-Glc => UDP-GlcA => UDP-GalA (M00999)
